# Fluorobenzoate degradation - Desulfococcus multivorans
KEGG pathway dml00364
Organism: Desulfococcus multivorans (Prokaryotes > Bacteria > Thermodesulfobacteriota > Desulfococcus)
Genes are placed on KEGG's reference pathway by orthology. The organism may not use every step.
Class: Metabolism > Xenobiotics biodegradation and metabolism

## Reactions
* 2-Fluorobenzoate => 2-Fluorocyclohexadiene-cis,cis-1,2-diol-1-carboxylate. 2-Fluorobenzoate + NADH + H+ + Oxygen <=> 2-Fluorocyclohexadiene-cis,cis-1,2-diol-1-carboxylate + NAD+ (R08100, EC 1.14.12.10). Catalysed by benzoate/toluate 1,2-dioxygenase reductase component: Dmul_26990.
* 2-Fluorobenzoate => 6-Fluorocyclohexadiene-cis,cis-1,2-diol-1-carboxylate. 2-Fluorobenzoate + NADH + H+ + Oxygen <=> 6-Fluorocyclohexadiene-cis,cis-1,2-diol-1-carboxylate + NAD+ (R08101, EC 1.14.12.10). Catalysed by benzoate/toluate 1,2-dioxygenase reductase component: Dmul_26990.
* 3-Fluorobenzoate => 3-Fluorocyclohexadiene-cis,cis-1,2-diol-1-carboxylate. 3-Fluorobenzoate + NADH + Oxygen + H+ <=> 3-Fluorocyclohexadiene-cis,cis-1,2-diol-1-carboxylate + NAD+ (R08108, EC 1.14.12.10). Catalysed by benzoate/toluate 1,2-dioxygenase reductase component: Dmul_26990.
* 3-Fluorobenzoate => 5-Fluorocyclohexadiene-cis,cis-1,2-diol-1-carboxylate. 3-Fluorobenzoate + NADH + H+ + Oxygen <=> 5-Fluorocyclohexadiene-cis,cis-1,2-diol-1-carboxylate + NAD+ (R08109, EC 1.14.12.10). Catalysed by benzoate/toluate 1,2-dioxygenase reductase component: Dmul_26990.
* 4-Fluorobenzoate => 4-Fluorocyclohexadiene-cis,cis-1,2-diol-1-carboxylate. 4-Fluorobenzoate + NADH + H+ + Oxygen <=> 4-Fluorocyclohexadiene-cis,cis-1,2-diol-1-carboxylate + NAD+ (R08110, EC 1.14.12.10). Catalysed by benzoate/toluate 1,2-dioxygenase reductase component: Dmul_26990.
